Organism: Bifidobacterium vansinderenii. Proteins placed by automatic annotation (unreviewed entries).

Member: tRNA-guanosine(34) preQ1 transglycosylase (EC 2.4.2.29). Genes: tgt (Tam10B_0013, A0A229W223)
  7-aminomethyl-7-carbaguanine + guanosine(34) in tRNA = 7-aminomethyl-7-carbaguanosine(34) in tRNA + guanine [RHEA:24104]

Pathway: tRNA-queuosine biosynthesis (trna modification) in Bifidobacterium vansinderenii.
